# Endocytosis - Dermochelys coriacea (leatherback sea turtle)
KEGG pathway dcc04144
Organism: Dermochelys coriacea (leatherback sea turtle) (Eukaryotes > Animals > Reptiles > Testudines)
Derived from the reference map by orthology, which does not show that the pathway is active here.
Class: Cellular Processes > Transport and catabolism

Endocytosis is a mechanism for cells to remove ligands, nutrients, and plasma membrane (PM) proteins, and lipids from the cell surface, bringing them into the cell interior. Transmembrane proteins entering through clathrin-dependent endocytosis (CDE) have sequences in their cytoplasmic domains that bind to the APs (adaptor-related protein complexes) and enable their rapid removal from the PM. In addition to APs and clathrin, there are numerous accessory proteins including dynamin. Depending on the various proteins that enter the endosome membrane, these cargoes are sorted to distinct destinations. Some cargoes, such as nutrient receptors, are recycled back to the PM. Ubiquitylated membrane proteins, such as activated growth-factor receptors, are sorted into intraluminal vesicles and eventually end up in the lysosome lumen via multivesicular endosomes (MVEs). There are distinct mechanisms of clathrin-independent endocytosis (CIE) depending upon the cargo and the cell type.

[Interactions and regulation (reference wiring, genes placed by orthology)]
  TGFBR1/TGFBR2/119863153 [TGFBR2] phosphorylates SMAD2/SMAD3.
  The complex of SH3KBP1 + SH3GL1 group (SH3GL1, SH3GL3, SH3GL2, SH3GLB1, SH3GLB2) + CBLC/CBL/CBLB binds EGFR group (EGFR, PDGFRA, FGFR2, FGFR3, FGFR4, IGF1R).
  The complex of EPN2/EPN3/EPN1 + EPS15L1/EPS15 binds EGFR group.
  The complex of CLTA group (CLTA, CLTB, CLTC, 119843599 [CLTC]) + AP2A1 group (AP2A1, AP2A2, AP2B1, AP2M1, AP2S1) binds EHD2.
  CBLC group (CBLC, CBL, CBLB, NEDD4, NEDD4L, MDM2, TRAF6, RNF41, ITCH, SMURF1, SMURF2, WWP1) ubiquitinates EGFR group.
  The complex of LDLRAP1/119853231 [LDLRAP1] + DAB2 binds LDLR.
  The complex of GRK7 group (GRK7, GRK1, GRK3, GRK2, GRK4, GRK5, GRK6, 119848808 [GRK4_5_6]) + ARRB2/ARRB1 phosphorylates CXCR4 group (CXCR4, 119850433 [CCR5], 119851143 [CCR5], 119850434 [CCR5], 119863845 [CXCR2]).
  RHOA/119857324 [RHOA]/119847012 [RHOA] binds IL2RA/IL2RB/IL2RG.
  SRC phosphorylates CAV1/CAV2/CAV3.
  EHD3 binds RBSN.
  RBSN binds RAB4A and EHD1.
  RAB4A binds RUFY1/RUFY2.
  EHD1 binds RAB11FIP2/RAB11FIP1/RAB11FIP5.
  RAB11FIP2/RAB11FIP1/RAB11FIP5 binds RAB11A/RAB11B/119848104 [RAB11A].
  VPS45 binds RBSN.
  CHMP5 binds VPS4A/VPS4B.
  VPS4A/VPS4B binds VTA1.
  CHMP7 binds CHMP4B/CHMP4C.
  CHMP4B/CHMP4C binds PDCD6IP.
  CHMP1A binds the complex of VPS4A/VPS4B + VTA1 and CHMP2A/CHMP2B.
  HGS binds STAM2/STAM.
  MVB12B/MVB12A binds PDCD6IP.

[Genes]
  119847347: ADP-ribosylation factor 6-like isoform X1 [K07941]
  ARF6 (119857407): ADP-ribosylation factor 6 [K07941]
  119847679: phosphatidylinositol 4-phosphate 5-kinase type-1 alpha isoform X2 [K00889; EC 2.7.1.68]
  PIP5K1C (119848239): phosphatidylinositol 4-phosphate 5-kinase type-1 gamma isoform X1 [K00889; EC 2.7.1.68]
  PIP5K1B (119856234): phosphatidylinositol 4-phosphate 5-kinase type-1 beta isoform X1 [K00889; EC 2.7.1.68]
  PIP5KL1 (119844265): phosphatidylinositol 4-phosphate 5-kinase-like protein 1 [K13712; EC 2.7.1.68]
  PLD1 (119861565): phospholipase D1 isoform X2 [K01115; EC 3.1.4.4]
  DNM1 (119844217): dynamin-1 isoform X1 [K01528; EC 3.6.5.5]
  DNM3 (119860131): dynamin-3 isoform X1 [K01528; EC 3.6.5.5]
  DNM2 (119846110): dynamin-2 isoform X4 [K23484; EC 3.6.5.5]
  CLTA (119855464): clathrin light chain A isoform X1 [K04644]
  CLTB (119860418): clathrin light chain B isoform X1 [K04645]
  119843599: clathrin heavy chain 2 isoform X1 [K04646]
  CLTC (119844831): LOW QUALITY PROTEIN: clathrin heavy chain 1 [K04646]
  AP2A1 (119847329): AP-2 complex subunit alpha-1 isoform X1 [K11824]
  AP2A2 (119856968): AP-2 complex subunit alpha-2 isoform X1 [K11824]
  AP2B1 (119844722): AP-2 complex subunit beta isoform X1 [K11825]
  AP2M1 (119861253): AP-2 complex subunit mu isoform X1 [K11826]
  AP2S1 (119847311): AP-2 complex subunit sigma isoform X2 [K11827]
  EHD2 (122455369): EH domain-containing protein 2 [K12469]
  TGFBR1 (119850901): TGF-beta receptor type-1 isoform X1 [K04674; EC 2.7.11.30]
  TGFBR2 (119851479): TGF-beta receptor type-2 isoform X1 [K04388; EC 2.7.11.30]
  119863153: LOW QUALITY PROTEIN: TGF-beta receptor type-2-like [K04388; EC 2.7.11.30]
  ZFYVE16 (119856028): zinc finger FYVE domain-containing protein 16 isoform X1 [K04679]
  ZFYVE9 (119860010): LOW QUALITY PROTEIN: zinc finger FYVE domain-containing protein 9 [K04679]
  119862208: protein PML-like isoform X2 [K10054; EC 2.3.2.-]
  119862209: protein PML-like isoform X1 [K10054; EC 2.3.2.-]
  SMAD2 (119855698): mothers against decapentaplegic homolog 2 isoform X1 [K04500]
  SMAD3 (119862604): mothers against decapentaplegic homolog 3 [K23605]
  TFRC (119861942): transferrin receptor protein 1 isoform X2 [K06503]
  EGFR (119851699): epidermal growth factor receptor isoform X1 [K04361; EC 2.7.10.1]
  PDGFRA (119854364): platelet-derived growth factor receptor alpha [K04363; EC 2.7.10.1]
  FGFR2 (119858475): LOW QUALITY PROTEIN: fibroblast growth factor receptor 2 [K05093; EC 2.7.10.1]
  FGFR3 (119854594): fibroblast growth factor receptor 3 isoform X4 [K05094; EC 2.7.10.1]
  FGFR4 (119860434): fibroblast growth factor receptor 4 isoform X1 [K05095; EC 2.7.10.1]
  IGF1R (119862152): LOW QUALITY PROTEIN: insulin-like growth factor 1 receptor [K05087; EC 2.7.10.1]
  CBLC (119848059): LOW QUALITY PROTEIN: E3 ubiquitin-protein ligase CBL-C [K04707; EC 2.3.2.27]
  CBL (119846645): E3 ubiquitin-protein ligase CBL [K04707; EC 2.3.2.27]
  CBLB (119858421): E3 ubiquitin-protein ligase CBL-B isoform X1 [K22517; EC 2.3.2.27]
  SH3KBP1 (119849647): SH3 domain-containing kinase-binding protein 1 isoform X1 [K12470]
  SH3GL1 (119848247): endophilin-A2 isoform X3 [K11247]
  SH3GL3 (119863017): endophilin-A3 isoform X1 [K11247]
  SH3GL2 (119856343): endophilin-A1 isoform X1 [K11247]
  SH3GLB1 (119859777): endophilin-B1 isoform X3 [K11248]
  SH3GLB2 (119844102): endophilin-B2 isoform X1 [K21269]
  BIN1 (119863404): myc box-dependent-interacting protein 1 isoform X1 [K12562]
  AMPH (119850564): amphiphysin isoform X1 [K12562]
  EPN2 (119862760): epsin-2 isoform X1 [K12471]
  EPN3 (119842919): epsin-3 isoform X1 [K12471]
  EPN1 (119846892): LOW QUALITY PROTEIN: epsin-1 [K12471]
  EPS15L1 (119848531): LOW QUALITY PROTEIN: epidermal growth factor receptor substrate 15-like 1 [K12472]
  EPS15 (119860071): epidermal growth factor receptor substrate 15 isoform X1 [K12472]
  SPART (119854296): spartin isoform X1 [K19366]
  NEDD4 (119862260): E3 ubiquitin-protein ligase NEDD4 isoform X1 [K10591; EC 2.3.2.26]
  NEDD4L (119856018): LOW QUALITY PROTEIN: E3 ubiquitin-protein ligase NEDD4-like [K13305; EC 2.3.2.26]
  MDM2 (119845581): E3 ubiquitin-protein ligase Mdm2 isoform X1 [K06643; EC 2.3.2.27]
  TRAF6 (119856996): TNF receptor-associated factor 6 isoform X1 [K03175; EC 2.3.2.27]
  RNF41 (119845681): E3 ubiquitin-protein ligase NRDP1 isoform X1 [K11981; EC 2.3.2.27]
  ITCH (119841894): E3 ubiquitin-protein ligase Itchy homolog [K05632; EC 2.3.2.26]
  SMURF1 (119862354): LOW QUALITY PROTEIN: E3 ubiquitin-protein ligase SMURF1 [K04678; EC 2.3.2.26]
  SMURF2 (119843168): E3 ubiquitin-protein ligase SMURF2 isoform X1 [K04678; EC 2.3.2.26]
  WWP1 (119850483): NEDD4-like E3 ubiquitin-protein ligase WWP1 isoform X1 [K05633; EC 2.3.2.26]
  LDLR (119845849): low-density lipoprotein receptor [K12473]
  LDLRAP1 (119845499): low density lipoprotein receptor adapter protein 1 isoform X1 [K12474]
  119853231: low density lipoprotein receptor adapter protein 1-A-like isoform X4 [K12474]
  DAB2 (119855972): disabled homolog 2 isoform X1 [K12475]
  119850433: C-C chemokine receptor type 5-like [K04180]
  119851143: C-C chemokine receptor type 5-like [K04180]
  119850434: C-C chemokine receptor type 5-like [K04180]
  119863845: C-X-C chemokine receptor type 2-like [K05050]
  CXCR4 (119863218): C-X-C chemokine receptor type 4 isoform X1 [K04189]
  GRK7 (119861922): rhodopsin kinase GRK7 [K00909; EC 2.7.11.14]
  GRK1 (119849271): rhodopsin kinase GRK1 [K00909; EC 2.7.11.14]
  GRK3 (119843814): beta-adrenergic receptor kinase 2 isoform X1 [K00910; EC 2.7.11.15]
  GRK2 (119857403): beta-adrenergic receptor kinase 1 [K00910; EC 2.7.11.15]
  GRK4 (119854568): G protein-coupled receptor kinase 4 isoform X1 [K08291; EC 2.7.11.16]
  119848808: G protein-coupled receptor kinase 5-like isoform X1 [K08291; EC 2.7.11.16]
  GRK5 (119858855): G protein-coupled receptor kinase 5 isoform X1 [K08291; EC 2.7.11.16]
  GRK6 (119860223): G protein-coupled receptor kinase 6 isoform X2 [K08291; EC 2.7.11.16]
  ARRB2 (119849297): beta-arrestin-2 isoform X2 [K04439]
  ARRB1 (119856859): beta-arrestin-1 isoform X2 [K04439]
  WASL (119859405): neural Wiskott-Aldrich syndrome protein [K23612]
  ACTR2 (119852822): actin-related protein 2 isoform X2 [K17260]
  119859321: actin-related protein 2-B-like [K17260]
  ACTR3 (119863471): actin-related protein 3 [K18584]
  ACTR3B (119851836): LOW QUALITY PROTEIN: actin-related protein 3B [K18584]
  ARPC1A (119862159): actin-related protein 2/3 complex subunit 1A [K05757]
  ARPC1B (119862952): actin-related protein 2/3 complex subunit 1B [K05757]
  ARPC2 (119863375): actin-related protein 2/3 complex subunit 2 isoform X2 [K05758]
  ARPC3 (119843622): actin-related protein 2/3 complex subunit 3 [K05756]
  ARPC4 (119858342): actin-related protein 2/3 complex subunit 4 [K05755]
  ARPC5L (119844028): actin-related protein 2/3 complex subunit 5-like protein [K05754]
  ARPC5 (119859989): actin-related protein 2/3 complex subunit 5 [K05754]
  WIPF2 (119848875): WAS/WASL-interacting protein family member 2 [K19475]
  WIPF1 (119863257): WAS/WASL-interacting protein family member 1 [K19475]
  WIPF3 (119850892): WAS/WASL-interacting protein family member 3 [K19475]
  119847633: heat shock cognate 71 kDa protein-like isoform X1 [K03283]
  119847862: heat shock 70 kDa protein 1A-like [K03283]
  HSPA8 (119846639): heat shock cognate 71 kDa protein [K03283]
  DNAJC6 (119860477): putative tyrosine-protein phosphatase auxilin isoform X1 [K09526]
  WASHC4 (119850037): WASH complex subunit 4 isoform X1 [K18465]
  WASHC5 (119850454): WASH complex subunit 5 isoform X1 [K18464]
  WASHC2C (119858393): WASH complex subunit 2C isoform X1 [K18462]
  WASHC1 (119848245): WASH complex subunit 1 isoform X1 [K18461]
  WASHC3 (119844100): WASH complex subunit 3 isoform X1 [K18463]
  119863064: F-actin-capping protein subunit alpha-1-like [K10364]
  CAPZA2 (119863248): F-actin-capping protein subunit alpha-2 [K10364]
  CAPZA3 (119856027): LOW QUALITY PROTEIN: F-actin-capping protein subunit alpha-3 [K10364]
  CAPZA1 (119846459): F-actin-capping protein subunit alpha-1 [K10364]
  CAPZB (119844944): F-actin-capping protein subunit beta isoform X1 [K10365]
  VPS29 (119843660): vacuolar protein sorting-associated protein 29 isoform X1 [K18467]
  119843932: vacuolar protein sorting-associated protein 29-like [K18467]
  VPS26A (119858858): vacuolar protein sorting-associated protein 26A isoform X1 [K18466]
  VPS26B (119846801): vacuolar protein sorting-associated protein 26B [K18466]
  VPS35 (119841054): vacuolar protein sorting-associated protein 35 isoform X1 [K18468]
  SNX12 (119861501): sorting nexin-12 [K17918]
  SNX3 (119853939): sorting nexin-3 [K17918]
  USP8 (119862182): ubiquitin carboxyl-terminal hydrolase 8 isoform X1 [K11839; EC 3.4.19.12]
  STAMBP (119848815): STAM-binding protein [K11866; EC 3.4.19.12]
  RAB7A (119859289): ras-related protein Rab-7a [K07897; EC 3.6.5.2]
  HGS (119842549): hepatocyte growth factor-regulated tyrosine kinase substrate isoform X3 [K12182]
  STAM2 (119863336): signal transducing adapter molecule 2 isoform X1 [K04705]
  STAM (119851407): signal transducing adapter molecule 1 isoform X1 [K04705]
  TSG101 (119856668): tumor susceptibility gene 101 protein isoform X1 [K12183]
  MVB12B (119844087): multivesicular body subunit 12B isoform X2 [K12186]
  MVB12A (119845634): LOW QUALITY PROTEIN: multivesicular body subunit 12A [K12186]
  VPS28 (119852325): vacuolar protein sorting-associated protein 28 homolog isoform X4 [K12184]
  VPS37A (119855192): vacuolar protein sorting-associated protein 37A isoform X1 [K12185]
  VPS37B (119843868): vacuolar protein sorting-associated protein 37B [K12185]
  VPS37C (119857714): vacuolar protein sorting-associated protein 37C [K12185]
  VPS37D (119844821): vacuolar protein sorting-associated protein 37D [K12185]
  SNF8 (119848997): vacuolar-sorting protein SNF8 isoform X1 [K12188]
  119857770: LOW QUALITY PROTEIN: vacuolar-sorting protein SNF8-like [K12188]
  VPS36 (119842901): vacuolar protein-sorting-associated protein 36 isoform X1 [K12190]
  VPS25 (119849001): vacuolar protein-sorting-associated protein 25 isoform X2 [K12189]
  CHMP6 (119843138): charged multivesicular body protein 6 [K12195]
  CHMP4B (119842267): charged multivesicular body protein 4b isoform X1 [K12194]
  CHMP4C (119852160): LOW QUALITY PROTEIN: charged multivesicular body protein 4c [K24782]
  119854716: charged multivesicular body protein 3 isoform X3 [K12193]
  CHMP2A (119846937): charged multivesicular body protein 2a [K12191]
  CHMP2B (119849763): charged multivesicular body protein 2b isoform X1 [K12192]
  CHMP7 (119848737): charged multivesicular body protein 7 isoform X2 [K15053]
  VPS4A (119841311): vacuolar protein sorting-associated protein 4A isoform X2 [K12196]
  VPS4B (119851266): vacuolar protein sorting-associated protein 4B isoform X1 [K12196]
  VTA1 (119853034): vacuolar protein sorting-associated protein VTA1 homolog isoform X1 [K12199]
  CHMP1A (119841368): charged multivesicular body protein 1a [K12197]
  CHMP5 (119851546): charged multivesicular body protein 5 [K12198]
  IST1 (119841192): IST1 homolog isoform X1 [K19476]
  PDCD6IP (119850837): programmed cell death 6-interacting protein isoform X1 [K12200]
  SPG21 (119862558): maspardin isoform X1 [K19367]
  IGF2R (119853102): cation-independent mannose-6-phosphate receptor isoform X1 [K06564]
  SNX1 (119862268): sorting nexin-1 isoform X1 [K17917]
  SNX2 (119855773): sorting nexin-2 isoform X2 [K17917]
  SNX6 (119857013): sorting nexin-6 isoform X1 [K17920]
  SNX5 (119853329): sorting nexin-5 isoform X3 [K17920]
  SNX32 (119859487): sorting nexin-32 [K17920]
  SRC (119841751): proto-oncogene tyrosine-protein kinase Src isoform X1 [K05704; EC 2.7.10.2]
  HRAS (119857099): GTPase HRas [K02833]
  IL2RA (119856193): interleukin-2 receptor subunit alpha isoform X2 [K05068]
  IL2RB (119861146): interleukin-2 receptor subunit beta [K05069]
  IL2RG (119861160): cytokine receptor common subunit gamma isoform X1 [K05070]
  119857324: LOW QUALITY PROTEIN: rho-related GTP-binding protein RhoC-like [K04513]
  RHOA (119858635): transforming protein RhoA [K04513]
  119847012: transforming protein RhoA-like isoform X2 [K04513]
  119854513: MHC class I antigen [K06751]
  119856428: MHC class I antigen [K06751]
  119854956: MHC class I antigen [K06751]
  119856331: MHC class I antigen [K06751]
  119842584: MHC class I antigen [K06751]
  119861599: folate receptor alpha-like [K13649]
  119861846: folate receptor gamma-like isoform X2 [K13649]
  119849619: folate receptor gamma-like isoform X2 [K13649]
  RTBDN (119845910): retbindin [K13649]
  119859763: riboflavin-binding protein-like [K13649]
  CAV1 (119863848): caveolin-1 isoform X1 [K06278]
  CAV2 (119840925): caveolin-2 [K12958]
  CAV3 (119858928): caveolin-3 [K12959]
  EHD3 (119853722): EH domain-containing protein 3 [K12476]
  EHD4 (119857127): EH domain-containing protein 4 [K12477]
  EEA1 (119855356): LOW QUALITY PROTEIN: early endosome antigen 1 [K12478]
  RAB5A (119852294): ras-related protein Rab-5A [K07887]
  RAB5B (119845688): ras-related protein Rab-5B [K07888]
  RAB5C (119849065): ras-related protein Rab-5C [K07889]
  RABEP1 (119844832): rab GTPase-binding effector protein 1 isoform X1 [K12480]
  RBSN (119858722): rabenosyn-5 isoform X1 [K12481]
  RAB4A (119853491): ras-related protein Rab-4A [K07879]
  RUFY1 (119860593): RUN and FYVE domain-containing protein 1 isoform X2 [K12482]
  RUFY2 (119858887): RUN and FYVE domain-containing protein 2 isoform X3 [K12482]
  EHD1 (119858536): EH domain-containing protein 1 [K12483]
  VPS45 (119847590): vacuolar protein sorting-associated protein 45 isoform X1 [K12479]
  SNX4 (119863152): sorting nexin-4 [K17919]
  RAB22A (119841756): ras-related protein Rab-22A [K07891]
  RAB31 (119851900): ras-related protein Rab-31 isoform X1 [K07891]
  119851835: ras-related protein Rab-10-like isoform X1 [K07903]
  RAB10 (119852680): ras-related protein Rab-10 [K07903]
  RAB8A (119848214): ras-related protein Rab-8A isoform X1 [K07901]
  119856751: ras-related protein Rab-35-like [K07876]
  RAB35 (119843858): ras-related protein Rab-35 [K07876]
  119848104: ras-related protein Rab-11A-like [K07904]
  RAB11A (119862367): ras-related protein Rab-11A [K07904]
  RAB11B (119848256): ras-related protein Rab-11B [K07905]
  RAB11FIP2 (119859129): rab11 family-interacting protein 2 isoform X1 [K12484]
  RAB11FIP1 (119848747): rab11 family-interacting protein 1 isoform X1 [K12484]
  RAB11FIP5 (119854346): rab11 family-interacting protein 5 isoform X2 [K12484]
  ZFYVE27 (119859246): protrudin isoform X1 [K19368]
  KIF5B (119850848): kinesin-1 heavy chain isoform X1 [K10396; EC 5.6.1.3]
  KIF5C (119863633): kinesin heavy chain isoform X1 [K10396; EC 5.6.1.3]
  KIF5A (119846074): kinesin heavy chain isoform X2 [K10396; EC 5.6.1.3]
  RAB11FIP3 (119862720): LOW QUALITY PROTEIN: rab11 family-interacting protein 3 [K12485]
  RAB11FIP4 (119842839): rab11 family-interacting protein 4 isoform X1 [K12485]
  PARD3 (119851780): partitioning defective 3 homolog isoform X1 [K04237]
  PARD6A (119841001): partitioning defective 6 homolog alpha isoform X1 [K06093]
  PARD6B (119842412): partitioning defective 6 homolog beta [K06093]
  PARD6G (119852239): partitioning defective 6 homolog gamma [K06093]
  PRKCZ (119844928): protein kinase C zeta type isoform X1 [K18952; EC 2.7.11.13]
  PRKCI (119861159): protein kinase C iota type isoform X1 [K06069; EC 2.7.11.13]
  CDC42 (119845005): cell division control protein 42 homolog isoform X1 [K04393]
  SMAP2 (119845339): stromal membrane-associated protein 2 isoform X1 [K12486]
  SMAP1 (119853749): stromal membrane-associated protein 1 isoform X1 [K12486]
  GIT1 (119844706): ARF GTPase-activating protein GIT1 isoform X1 [K05737]
  GIT2 (119843524): ARF GTPase-activating protein GIT2 isoform X1 [K12487]
  119842208: arf-GAP with SH3 domain, ANK repeat and PH domain-containing protein 2-like isoform X2 [K12488]
  ASAP1 (119850849): arf-GAP with SH3 domain, ANK repeat and PH domain-containing protein 1 isoform X5 [K12488]
  ASAP3 (119845529): arf-GAP with SH3 domain, ANK repeat and PH domain-containing protein 3 isoform X1 [K12488]
  ASAP2 (119853994): arf-GAP with SH3 domain, ANK repeat and PH domain-containing protein 2 isoform X1 [K12488]
  ACAP2 (119861035): arf-GAP with coiled-coil, ANK repeat and PH domain-containing protein 2 isoform X3 [K12489]
  ACAP1 (119849269): arf-GAP with coiled-coil, ANK repeat and PH domain-containing protein 1 isoform X1 [K12489]
  ACAP3 (119845118): arf-GAP with coiled-coil, ANK repeat and PH domain-containing protein 3 isoform X1 [K12489]
  ARAP1 (119845582): LOW QUALITY PROTEIN: arf-GAP with Rho-GAP domain, ANK repeat and PH domain-containing protein 1 [K18439]
  ARAP2 (119855186): arf-GAP with Rho-GAP domain, ANK repeat and PH domain-containing protein 2 isoform X1 [K18440]
  ARAP3 (119859944): arf-GAP with Rho-GAP domain, ANK repeat and PH domain-containing protein 3 isoform X1 [K12490]
  AGAP1 (119863172): arf-GAP with GTPase, ANK repeat and PH domain-containing protein 1 isoform X11 [K12491]
  AGAP3 (119850589): arf-GAP with GTPase, ANK repeat and PH domain-containing protein 3 isoform X3 [K12491]
  AGAP2 (119846109): arf-GAP with GTPase, ANK repeat and PH domain-containing protein 2 isoform X1 [K17848]
  ARFGAP1 (119841798): ADP-ribosylation factor GTPase-activating protein 1 isoform X6 [K12492]
  ARFGAP2 (119857070): ADP-ribosylation factor GTPase-activating protein 2 isoform X2 [K12493]
  ARFGAP3 (119845277): ADP-ribosylation factor GTPase-activating protein 3 isoform X1 [K12493]
  PSD2 (119860799): PH and SEC7 domain-containing protein 2 [K12494]
  119855753: LOW QUALITY PROTEIN: PH and SEC7 domain-containing protein 3-like [K12494]
  PSD4 (119848834): LOW QUALITY PROTEIN: PH and SEC7 domain-containing protein 4 [K12494]
  IQSEC3 (119848231): IQ motif and SEC7 domain-containing protein 3 isoform X1 [K12495]
  IQSEC1 (119858485): IQ motif and SEC7 domain-containing protein 1 isoform X1 [K12495]
  IQSEC2 (119846965): IQ motif and SEC7 domain-containing protein 2 isoform X1 [K12495]
  CYTH3 (119862252): cytohesin-3 isoform X1 [K18441]
  CYTH1 (119842973): cytohesin-1 [K18441]
  CYTH4 (119863594): cytohesin-4 [K18441]
  CYTH2 (119847131): cytohesin-2 [K18441]
  ARFGEF2 (119841840): brefeldin A-inhibited guanine nucleotide-exchange protein 2 isoform X1 [K18442]
  ARFGEF1 (119850839): brefeldin A-inhibited guanine nucleotide-exchange protein 1 isoform X1 [K18442]
  GBF1 (119858349): Golgi-specific brefeldin A-resistance guanine nucleotide exchange factor 1 isoform X5 [K18443]
  119849118: ADP-ribosylation factor 2 [K07937]
  ARF1 (119851140): ADP-ribosylation factor 1 [K07937]
  ARF3 (119845773): ADP-ribosylation factor 3 isoform X1 [K07938]
  ARF4 (119858952): ADP-ribosylation factor 4 [K07939]
  ARF5 (119844086): ADP-ribosylation factor 5 [K07940]

[Compounds on the reference map, across all species]
GDP; GTP; 1-Phosphatidyl-1D-myo-inositol 3-phosphate; 1-Phosphatidyl-D-myo-inositol 4,5-bisphosphate; Phosphatidylinositol-3,4,5-trisphosphate; 1-Phosphatidyl-1D-myo-inositol 3,5-bisphosphate

[Related pathways]
  Cytokine-cytokine receptor interaction; Phosphatidylinositol signaling system; SNARE interactions in vesicular transport; Lysosome; TGF-beta signaling pathway
